MapMan bin: Protein homeostasis > proteolysis > serine-type peptidase activities > S1-class protease (Deg)
Species: Hordeum vulgare
Database: MapMan bin assignment (PLAZA 5.0)
Identifier: 19.4.2.3
Parent bin: Protein homeostasis > proteolysis > serine-type peptidase activities

Genes assigned to this bin (11):
Horvu_MOREX_1H01G129800 Horvu_MOREX_1H01G409300 Horvu_MOREX_1H01G426900 Horvu_MOREX_1H01G580700 Horvu_MOREX_2H01G480600 Horvu_MOREX_3H01G631300 Horvu_MOREX_4H01G096300 Horvu_MOREX_5H01G039600 Horvu_MOREX_6H01G425800 Horvu_MOREX_6H01G474000 Horvu_MOREX_7H01G220200
